DNA damage response > base excision repair (BER) > bifunctional glycosylase-lyase and endonuclease (NTH)
Tarenaya hassleriana, MapMan bin assignment (PLAZA 5.0)

Identifier: 14.5.11
Parent bin: DNA damage response > base excision repair (BER)

Genes assigned to this bin (1):
- THA.LOC104827388
